# Glutathione metabolism - Sphingobium chlorophenolicum
KEGG pathway sch00480
Organism: Sphingobium chlorophenolicum (Prokaryotes > Bacteria > Alphaproteobacteria > Sphingobium)
Derived from the reference map by orthology, which does not show that the pathway is active here.
Class: Metabolism > Metabolism of other amino acids

Glutathione biosynthesis, glutamate => glutathione (module M00118, complete in this genome):
1. L-Glutamate => gamma-L-Glutamyl-L-cysteine. ATP + L-Glutamate + L-Cysteine <=> ADP + Orthophosphate + gamma-L-Glutamyl-L-cysteine (R00894, EC 6.3.2.2). Catalysed by glutamate---cysteine ligase: Sphch_2070.
2. gamma-L-Glutamyl-L-cysteine => Glutathione. ATP + gamma-L-Glutamyl-L-cysteine + Glycine <=> ADP + Orthophosphate + Glutathione (R00497, EC 6.3.2.3). Catalysed by glutathione synthase: Sphch_1708.

Further reactions:
NADPH + Glutathione disulfide => NADP+ + Glutathione. 2 Glutathione + NADP+ <=> Glutathione disulfide + NADPH + H+ (R00115, EC 1.8.1.7). Catalysed by glutathione reductase (NADPH): Sphch_0767, Sphch_3488.
Glutathione => Glutathione disulfide. Hydrogen peroxide + 2 Glutathione <=> Glutathione disulfide + 2 H2O (R00274, EC 1.11.1.9). Catalysed by glutathione peroxidase: Sphch_1136.
Glutathione => Cys-Gly + L-Glutamate. Glutathione + H2O <=> Cys-Gly + L-Glutamate (R00494, EC 3.4.19.13). Catalysed by gamma-glutamyltranspeptidase / glutathione hydrolase: Sphch_2035, Sphch_3970.
Cys-Gly => Glycine + L-Cysteine. Cys-Gly + H2O <=> L-Cysteine + Glycine (R00899, EC 3.4.11.1, 3.4.11.2). Catalysed by leucyl aminopeptidase: Sphch_0239, Sphch_1581; aminopeptidase N: Sphch_2259.
Glutathione + L-Amino acid => (5-L-Glutamyl)-L-amino acid + Cys-Gly. Glutathione + L-Amino acid <=> Cys-Gly + (5-L-Glutamyl)-L-amino acid (R01262, EC 2.3.2.2). Catalysed by gamma-glutamyltranspeptidase / glutathione hydrolase: Sphch_2035, Sphch_3970.
RX + Glutathione => R-S-Glutathione. RX + Glutathione <=> Halide + R-S-Glutathione (R03522, EC 2.5.1.18). Catalysed by glutathione S-transferase: Sphch_0221, Sphch_0490, Sphch_1578, Sphch_2017, Sphch_2132, Sphch_2844, Sphch_3179, Sphch_4017, Sphch_4048.
R-S-Glutathione => R-S-Cysteinylglycine + L-Glutamate. R-S-Glutathione + H2O <=> R-S-Cysteinylglycine + L-Glutamate (R03916, EC 2.3.2.2). Catalysed by gamma-glutamyltranspeptidase / glutathione hydrolase: Sphch_2035, Sphch_3970.
R-S-Cysteinylglycine => S-Substituted L-cysteine + Glycine. R-S-Cysteinylglycine + H2O <=> S-Substituted L-cysteine + Glycine (R04951, EC 3.4.11.1, 3.4.11.2). Catalysed by leucyl aminopeptidase: Sphch_0239, Sphch_1581; aminopeptidase N: Sphch_2259.
Glutathione => Glutathione disulfide. 2 Glutathione + ROOH <=> Glutathione disulfide + H2O + ROH (R12578, EC 1.11.1.27). Catalysed by glutaredoxin/glutathione-dependent peroxiredoxin: Sphch_0736.
NADP+ => NADPH. Isocitrate + NADP+ <=> 2-Oxoglutarate + CO2 + NADPH + H+ (R00267, EC 1.1.1.42). Catalysed by isocitrate dehydrogenase: Sphch_1342.
NADP+ => NADPH. beta-D-Glucose 6-phosphate + NADP+ <=> D-Glucono-1,5-lactone 6-phosphate + NADPH + H+ (R02736, EC 1.1.1.363, 1.1.1.49). Catalysed by glucose-6-phosphate 1-dehydrogenase: Sphch_1088.
L-Ornithine => Putrescine. L-Ornithine <=> Putrescine + CO2 (R00670, EC 4.1.1.17). Catalysed by ornithine decarboxylase: Sphch_0782.

Modules complete in this genome:
Glutathione biosynthesis, glutamate => glutathione (M00118)
